Organism: Aurantimonas HBX-1, genome GCF_021391535.1 (Alphaproteobacteria); 12 of 16 orthologous groups of one pathway present.

- RsmA, 16S rRNA A1518 and A1519 N6-dimethyltransferase RsmA/KsgA/DIM1 (COG0030; EC 2.1.1.182): LXB15_RS10930 (WP_233948493.1, 276 aa)
- RsmB, 16S rRNA C967 or C1407 C5-methylase, RsmB/RsmF family (COG0144; EC 2.1.1.176): LXB15_RS03140 (WP_233950833.1, 431 aa), LXB15_RS19560 (WP_233950026.1, 495 aa)
- RsmC, 16S rRNA G1207 or 23S rRNA G1835 methylase RsmC/RlmG (COG2813; EC 2.1.1.172;EC 2.1.1.174): LXB15_RS17830 (WP_233949718.1, 302 aa)
- RsmD, 16S rRNA G966 N2-methylase RsmD (COG0742; EC 2.1.1.171): LXB15_RS16305 (WP_233949443.1, 192 aa)
- RsmE, 16S rRNA U1498 N3-methylase RsmE (COG1385; EC 2.1.1.193): LXB15_RS16490 (WP_233949478.1, 248 aa)
- RsmG, 16S rRNA G527 N7-methylase RsmG (COG0357; EC 2.1.1.170): LXB15_RS19480 (WP_233950012.1, 229 aa)
- RmsH, 16S rRNA C1402 N4-methylase RsmH (COG0275; EC 2.1.1.199): LXB15_RS05235 (WP_233951424.1, 344 aa)
- RsmI, 16S rRNA C1402 (ribose-2'-O) methylase RsmI (COG0313; EC 2.1.1.198): LXB15_RS17755 (WP_233949705.1, 299 aa)
- RimM, 16S rRNA maturation factor RimM (COG0806): LXB15_RS20465 (WP_233950186.1, 193 aa)
- RsuA, 16S rRNA U516 or 23S rRNA U2605 pseudouridylate synthase RsuA (COG1187; EC 5.4.99.19): LXB15_RS16310 (WP_233949444.1, 633 aa), LXB15_RS17835 (WP_233953232.1, 245 aa)
- YbeY, 16S rRNA maturation RNase YbeY (COG0319): LXB15_RS18370 (WP_233949811.1, 180 aa)
- RlmE, 16S rRNA U1369 methylase RlmE/FtsJ (COG0293): LXB15_RS03105 (WP_233950826.1, 245 aa)
Not found in this genome: IMP4 (COG2136), Nop10 (COG2260), Tsr3 (COG2042), GAR1 (COG3277)

Pathway or system: 16S rRNA modification.
